A KEGG organism pathway
Organism: Halorubrum ezzemoulense (Prokaryotes > Archaea > Methanobacteriota > Halorubrum)
The steps and any description are KEGG's general ones. This genome's genes are matched to them by orthology.

Reactions
* L-Tyrosine <=> 3-(4-Hydroxyphenyl)pyruvate. L-Tyrosine + 2-Oxoglutarate <=> 3-(4-Hydroxyphenyl)pyruvate + L-Glutamate (R00734, EC 2.6.1.1, 2.6.1.9). Catalysed by aspartate aminotransferase: EO776_08450, EO776_05480; histidinol-phosphate aminotransferase: EO776_07405.
* L-Tyrosine => Tyramine. L-Tyrosine <=> Tyramine + CO2 (R00736, EC 4.1.1.25). Catalysed by tyrosine decarboxylase / aspartate 1-decarboxylase: mfnA (EO776_04065).
* Tyramine => 4-Hydroxyphenylacetaldehyde. Tyramine + H2O + Oxygen <=> 4-Hydroxyphenylacetaldehyde + Ammonia + Hydrogen peroxide (R02382, EC 1.4.3.21). Catalysed by primary-amine oxidase: EO776_16170.
* Succinate semialdehyde => Succinate. Succinate semialdehyde + NAD+ + H2O <=> Succinate + NADH + H+ (R00713, EC 1.2.1.16). Catalysed by succinate-semialdehyde dehydrogenase / glutarate-semialdehyde dehydrogenase: EO776_09310.
* Succinate semialdehyde => Succinate. Succinate semialdehyde + NADP+ + H2O <=> Succinate + NADPH + H+ (R00714, EC 1.2.1.16, 1.2.1.79). Catalysed by succinate-semialdehyde dehydrogenase / glutarate-semialdehyde dehydrogenase: EO776_09310.
* Dopamine => 3,4-Dihydroxyphenylacetaldehyde. Dopamine + H2O + Oxygen <=> 3,4-Dihydroxyphenylacetaldehyde + Ammonia + Hydrogen peroxide (R04300, EC 1.4.3.21). Catalysed by primary-amine oxidase: EO776_16170.

This pathway is Tyrosine metabolism - Halorubrum ezzemoulense.
KEGG pathway hezz00350
Class: Metabolism > Amino acid metabolism
